CMP-3-deoxy-D-manno-octulosonate biosynthesis in Ramlibacter montanisoli

Class: Nucleotide-sugar biosynthesis. Proteins placed by automatic annotation (unreviewed entries).

Sub-pathway: CMP-3-deoxy-D-manno-octulosonate from 3-deoxy-D-manno-octulosonate and CTP
Step 1 of 1: 3-deoxy-manno-octulosonate cytidylyltransferase (EC 2.7.7.38). Genes: kdsB (HK415_08200, A0A849KG56)
  3-deoxy-alpha-D-manno-oct-2-ulosonate + CTP = CMP-3-deoxy-beta-D-manno-octulosonate + diphosphate [RHEA:23448]
